AGORA2 Peptoniphilus timonensis JC401: Glycerophospholipid metabolism (part 2 of 2)
Organism: Peptoniphilus timonensis JC401
154 reactions and 16 genes.
Reactions are grouped by the subsystem they have in other AGORA2 strains.

- CDP-1,2-dianteisoheptadecanoylglycerol (14-methyl-hexadecanoyl, anteiso-C17) + L-serine -> CMP + H+ + Phosphatidylserine (14-methyl-hexadecanoyl, anteiso-C17) in the cytoplasm. anteisoheptadecanoyl-CDPdiacylglycerol-serine O-phosphatidyltransferase (EC 2.7.8.8), no gene assigned.
- H+ + Phosphatidylserine (14-methyl-hexadecanoyl, anteiso-C17) -> CO2 + Phosphatidylethanolamine (14-methyl-hexadecanoyl, anteiso-C17) in the cytoplasm. anteisoheptadecanoyl-phosphatidylserine decarboxylase (EC 4.1.1.65), no gene assigned.
- H2O + 1,2-dianteisoheptadecanoyl-sn-glycerol 3-phosphate (14-methyl-hexadecanoyl, anteiso-C17) -> 1,2-Dianteisoheptadecanoyl-sn-glycerol + phosphate in the cytoplasm. anteisoheptadecanoyl-phosphatidic acid phosphatase (EC 3.1.3.4), no gene assigned.
- 1,2-Dianteisoheptadecanoyl-sn-glycerol + UDPglucose <-> H+ + Monoglucosyl-1,2 dianteisoheptadecanoylglycerol + UDP in the cytoplasm. anteisoheptadecanoyl-UDP-glucosyltransferase (monoglucosyl), no gene assigned.
- Monoglucosyl-1,2 dianteisoheptadecanoylglycerol + UDPglucose <-> Diglucosyl-1,2 dianteisoheptadecanoylglycerol + H+ + UDP in the cytoplasm. anteisoheptadecanoyl-UDP-glucosyltransferase (diglucosyl), no gene assigned.
- 1,2-Dianteisoheptadecanoyl-sn-glycerol + ATP -> ADP + H+ + 1,2-dianteisoheptadecanoyl-sn-glycerol 3-phosphate (14-methyl-hexadecanoyl, anteiso-C17) in the cytoplasm. anteisoheptadecanoyl-Diacylglycerol kinase (EC 2.7.1.107), encoded by g.24182.CDS.796.
- Glycerol 3-phosphate + H+ + fa1coa,Iso-C14:0 CoA Isotetradecanoyl-CoA -> 1-isotetradecanoyl-sn-glycerol 3-phosphate (12-methyl-tridecanoyl, iso-C14) + CoA in the cytoplasm. isotetradecanoyl-glycerol-3-phosphate O-acyltransferase (EC 2.3.1.15), encoded by g.24182.CDS.130 and g.24182.CDS.258.
- 1-isotetradecanoyl-sn-glycerol 3-phosphate (12-methyl-tridecanoyl, iso-C14) + fa1coa,Iso-C14:0 CoA Isotetradecanoyl-CoA -> CoA + H+ + 1,2-diisotetradecanoyl-sn-glycerol 3-phosphate (12-methyl-tridecanoyl, iso-C14) in the cytoplasm. isotetradecanoyl-1-acylglycerol-3-phosphate O-acyltransferase (EC 2.3.1.51), encoded by g.24182.CDS.913.
- CTP + H+ + 1,2-diisotetradecanoyl-sn-glycerol 3-phosphate (12-methyl-tridecanoyl, iso-C14) -> CDP-1,2-diisotetradecanoylglycerol (12-methyl-tridecanoyl, iso-C14) + Diphosphate in the cytoplasm. isotetradecanoyl-phosphatidate cytidylyltransferase (EC 2.7.7.41), encoded by g.24182.CDS.540.
- CDP-1,2-diisotetradecanoylglycerol (12-methyl-tridecanoyl, iso-C14) + Glycerol 3-phosphate -> CMP + H+ + Phosphatidylglycerophosphate (12-methyltridecanoyl, iso-C14) in the cytoplasm. isotetradecanoyl-CDPdiacylglycerolsn-glycerol-3-phosphate 3-phosphatidyltransferase (EC 2.7.8.5), encoded by g.24182.CDS.836.
- H2O + Phosphatidylglycerophosphate (12-methyltridecanoyl, iso-C14) -> Phosphatidylglycerol (12-methyltridecanoyl, iso-C14) + phosphate in the cytoplasm. isotetradecanoyl-Phosphatidylglycerophosphate phosphohydrolase (EC 3.1.3.27), encoded by g.24182.CDS.1445 or g.24182.CDS.1054.
- Glycerol 3-phosphate + H+ + fa3coa,Iso-C15:0 CoA Isopentadecanoyl-CoA -> 1-isopentadecanoyl-sn-glycerol 3-phosphate (13-methyl-tetradecanoyl, iso-C15) + CoA in the cytoplasm. isopentadecanoyl-glycerol-3-phosphate O-acyltransferase (EC 2.3.1.15), encoded by g.24182.CDS.258 and g.24182.CDS.130.
- 1-isopentadecanoyl-sn-glycerol 3-phosphate (13-methyl-tetradecanoyl, iso-C15) + fa3coa,Iso-C15:0 CoA Isopentadecanoyl-CoA -> CoA + H+ + 1,2-diisopentadecanoyl-sn-glycerol 3-phosphate (13-methyl-tetradecanoyl, iso-C15) in the cytoplasm. isopentadecanoyl-1-acylglycerol-3-phosphate O-acyltransferase (EC 2.3.1.51), encoded by g.24182.CDS.913.
- CTP + H+ + 1,2-diisopentadecanoyl-sn-glycerol 3-phosphate (13-methyl-tetradecanoyl, iso-C15) -> CDP-1,2-diisopentadecanoylglycerol (13-methyl-tetradecanoyl, iso-C15) + Diphosphate in the cytoplasm. isopentadecanoyl-phosphatidate cytidylyltransferase (EC 2.7.7.41), encoded by g.24182.CDS.540.
- CDP-1,2-diisopentadecanoylglycerol (13-methyl-tetradecanoyl, iso-C15) + Glycerol 3-phosphate -> CMP + H+ + Phosphatidylglycerophosphate (13-methyltetradecanoyl, iso-C15) in the cytoplasm. isopentadecanoyl-CDPdiacylglycerolsn-glycerol-3-phosphate 3-phosphatidyltransferase (EC 2.7.8.5), encoded by g.24182.CDS.836.
- H2O + Phosphatidylglycerophosphate (13-methyltetradecanoyl, iso-C15) -> Phosphatidylglycerol (13-methyltetradecanoyl, iso-C15) + phosphate in the cytoplasm. isopentadecanoyl-Phosphatidylglycerophosphate phosphohydrolase (EC 3.1.3.27), encoded by g.24182.CDS.1445 or g.24182.CDS.1054.
- Glycerol 3-phosphate + H+ + fa6coa,Iso-C16:0 CoA Isohexadecanoyl-CoA -> 1-isohexadecanoyl-sn-glycerol 3-phosphate (14-methyl-pentadecanoyl, iso-C16) + CoA in the cytoplasm. isohexadecanoyl-glycerol-3-phosphate O-acyltransferase (EC 2.3.1.15), encoded by g.24182.CDS.130 and g.24182.CDS.258.
- 1-isohexadecanoyl-sn-glycerol 3-phosphate (14-methyl-pentadecanoyl, iso-C16) + fa6coa,Iso-C16:0 CoA Isohexadecanoyl-CoA -> CoA + H+ + 1,2-diisohexadecanoyl-sn-glycerol 3-phosphate (14-methyl-pentadecanoyl, iso-C16) in the cytoplasm. isohexadecanoyl-1-acylglycerol-3-phosphate O-acyltransferase (EC 2.3.1.51), encoded by g.24182.CDS.913.
- CTP + H+ + 1,2-diisohexadecanoyl-sn-glycerol 3-phosphate (14-methyl-pentadecanoyl, iso-C16) -> CDP-1,2-diisohexadecanoylglycerol (14-methyl-pentadecanoyl, iso-C16) + Diphosphate in the cytoplasm. isohexadecanoyl-phosphatidate cytidylyltransferase (EC 2.7.7.41), encoded by g.24182.CDS.540.
- CDP-1,2-diisohexadecanoylglycerol (14-methyl-pentadecanoyl, iso-C16) + Glycerol 3-phosphate -> CMP + H+ + Phosphatidylglycerophosphate (14-methylpentadecanoyl, iso-C16) in the cytoplasm. isohexadecanoyl-CDPdiacylglycerolsn-glycerol-3-phosphate 3-phosphatidyltransferase (EC 2.7.8.5), encoded by g.24182.CDS.836.
- H2O + Phosphatidylglycerophosphate (14-methylpentadecanoyl, iso-C16) -> Phosphatidylglycerol (14-methylpentadecanoyl, iso-C16) + phosphate in the cytoplasm. isohexadecanoyl-Phosphatidylglycerophosphate phosphohydrolase (EC 3.1.3.27), encoded by g.24182.CDS.1445 or g.24182.CDS.1054.
- Glycerol 3-phosphate + fa11coa, Iso-C17:0 CoA Isoheptadecanoyl-CoA -> 1-isoheptadecanoyl-sn-glycerol 3-phosphate (15-methyl-hexadecanoyl, iso-C17) + CoA in the cytoplasm. isoheptadecanoyl-glycerol-3-phosphate O-acyltransferase (EC 2.3.1.15), encoded by g.24182.CDS.130 and g.24182.CDS.258.
- CTP + Glycerol 3-phosphate + H+ -> CDPglycerol + Diphosphate in the cytoplasm. glycerol-3-phosphate cytidylyltransferase (EC 2.7.7.39), no gene assigned.
- Glycerol 3-phosphate + NAD+ <-> Dihydroxyacetone phosphate + H+ + NADH in the cytoplasm. Glycerol-3-Phosphate Dehydrogenase (NAD) (EC 1.1.1.94), encoded by g.24182.CDS.377 or g.24182.CDS.535 or g.24182.CDS.377 or g.24182.CDS.535.
- Dihydroxyacetone phosphate + H2O -> glycerone + phosphate in the cytoplasm. Alkaline Phosphatase (EC 3.1.3.1), encoded by g.24182.CDS.1211.
- Glycerol 3-phosphate + NADP+ -> Dihydroxyacetone phosphate + H+ + NADPH in the cytoplasm. glycerol-3-phosphate dehydrogenase (NADP) (EC 1.1.1.94), encoded by g.24182.CDS.377 or g.24182.CDS.535 or g.24182.CDS.535 or g.24182.CDS.377.
- CDP-1,2-diisoheptadecanoylglycerol (15-methyl-hexadecanoyl, iso-C17) + L-serine -> CMP + H+ + Phosphatidylserine (15-methyl-hexadecanoyl, iso-C17) in the cytoplasm. isoheptadecanoyl-CDPdiacylglycerol-serine O-phosphatidyltransferase (EC 2.7.8.8), no gene assigned.
- H+ + Phosphatidylserine (15-methyl-hexadecanoyl, iso-C17) -> CO2 + Phosphatidylethanolamine (15-methyl-hexadecanoyl, iso-C17) in the cytoplasm. isoheptadecanoyl-phosphatidylserine decarboxylase (EC 4.1.1.65), no gene assigned.
- H2O + 1,2-diisoheptadecanoyl-sn-glycerol 3-phosphate (15-methyl-hexadecanoyl, iso-C17) -> 1,2-Diisoheptadecanoyl-sn-glycerol + phosphate in the cytoplasm. isoheptadecanoyl-phosphatidic acid phosphatase (EC 3.1.3.4), no gene assigned.
- 1,2-Diisoheptadecanoyl-sn-glycerol + ATP -> ADP + H+ + 1,2-diisoheptadecanoyl-sn-glycerol 3-phosphate (15-methyl-hexadecanoyl, iso-C17) in the cytoplasm. isoheptadecanoyl-Diacylglycerol kinase (EC 2.7.1.107), encoded by g.24182.CDS.796.
- 1,2-Diacyl-sn-glycerol (didodecanoyl, n-C12:0) + ATP -> ADP + H+ + 1,2-didodecanoyl-sn-glycerol 3-phosphate in the cytoplasm. diacylglycerol kinase (n-C12:0) (EC 2.7.1.107), encoded by g.24182.CDS.796.
- 1,2-Diacyl-sn-glycerol (ditetradecanoyl, n-C14:0) + ATP -> ADP + H+ + 1,2-ditetradecanoyl-sn-glycerol 3-phosphate in the cytoplasm. diacylglycerol kinase (n-C14:0) (EC 2.7.1.107), encoded by g.24182.CDS.796.
- 1,2-Diacyl-sn-glycerol (ditetradec-7-enoyl, n-C14:1) + ATP -> ADP + H+ + 1,2-ditetradec-7-enoyl-sn-glycerol 3-phosphate in the cytoplasm. diacylglycerol kinase (n-C14:1) (EC 2.7.1.107), encoded by g.24182.CDS.796.
- 1,2-Diacyl-sn-glycerol (dihexadecanoyl, n-C16:0) + ATP -> ADP + H+ + 1,2-dihexadecanoyl-sn-glycerol 3-phosphate in the cytoplasm. diacylglycerol kinase (n-C16:0) (EC 2.7.1.107), encoded by g.24182.CDS.796.
- 1,2-Diacyl-sn-glycerol (dihexadec-9-enoyl, n-C16:1) + ATP -> ADP + H+ + 1,2-dihexadec-9-enoyl-sn-glycerol 3-phosphate in the cytoplasm. diacylglycerol kinase (n-C16:1) (EC 2.7.1.107), encoded by g.24182.CDS.796.
- 1,2-Diacyl-sn-glycerol (dioctadec-11-enoyl, n-C18:1) + ATP -> ADP + H+ + 1,2-dioctadec-11-enoyl-sn-glycerol 3-phosphate in the cytoplasm. diacylglycerol kinase (n-C18:1) (EC 2.7.1.107), encoded by g.24182.CDS.796.
- 1,2-Dianteisopentadecanoyl-sn-glycerol + ATP -> ADP + H+ + 1,2-dianteisopentadecanoyl-sn-glycerol 3-phosphate (12-methyl-tetradecanoyl, anteiso-C15) in the cytoplasm. anteisopentadecanoyl-Diacylglycerol kinase (EC 2.7.1.107), encoded by g.24182.CDS.796.
- 1,2-Diisohexadecanoyl-sn-glycerol + ATP -> ADP + H+ + 1,2-diisohexadecanoyl-sn-glycerol 3-phosphate (14-methyl-pentadecanoyl, iso-C16) in the cytoplasm. isohexadecanoyl-Diacylglycerol kinase (EC 2.7.1.107), encoded by g.24182.CDS.796.
- 1,2-Diisopentadecanoyl-sn-glycerol + ATP -> ADP + H+ + 1,2-diisopentadecanoyl-sn-glycerol 3-phosphate (13-methyl-tetradecanoyl, iso-C15) in the cytoplasm. isopentadecanoyl-Diacylglycerol kinase (EC 2.7.1.107), encoded by g.24182.CDS.796.
- 1,2-Diisotetradecanoyl-sn-glycerol + ATP -> ADP + H+ + 1,2-diisotetradecanoyl-sn-glycerol 3-phosphate (12-methyl-tridecanoyl, iso-C14) in the cytoplasm. isotetradecanoyl-Diacylglycerol kinase (EC 2.7.1.107), encoded by g.24182.CDS.796.
- 1-Acyl-sn-glycero-3-phosphoethanolamine (n-C12:0) + H2O -> laurate + sn-Glycero-3-phosphoethanolamine + H+ in the cytoplasm. Lysophospholipase L1 (2-acylglycerophosphoethanolamine, n-C12:0) (EC 3.1.1.5), encoded by g.24182.CDS.874.
- 1-Acyl-sn-glycero-3-phosphoethanolamine (n-C14:0) + H2O -> sn-Glycero-3-phosphoethanolamine + H+ + tetradecanoate (n-C14:0) in the cytoplasm. Lysophospholipase L1 (2-acylglycerophosphoethanolamine, n-C14:0) (EC 3.1.1.5), encoded by g.24182.CDS.874.
- 1-Acyl-sn-glycero-3-phosphoethanolamine (n-C14:1) + H2O -> sn-Glycero-3-phosphoethanolamine + H+ + tetradecenoate (n-C14:1) in the cytoplasm. Lysophospholipase L1 (2-acylglycerophosphoethanolamine, n-C14:1) (EC 3.1.1.5), encoded by g.24182.CDS.874.
- 1-Acyl-sn-glycero-3-phosphoethanolamine (n-C16:0) + H2O -> sn-Glycero-3-phosphoethanolamine + H+ + Hexadecanoate (n-C16:0) in the cytoplasm. Lysophospholipase L1 (2-acylglycerophosphoethanolamine, n-C16:0) (EC 3.1.1.5), encoded by g.24182.CDS.874.
- 1-Acyl-sn-glycero-3-phosphoethanolamine (n-C16:1) + H2O -> sn-Glycero-3-phosphoethanolamine + H+ + Hexadecenoate (n-C16:1) in the cytoplasm. Lysophospholipase L1 (2-acylglycerophosphoethanolamine, n-C16:1) (EC 3.1.1.5), encoded by g.24182.CDS.874.
- 1-Acyl-sn-glycero-3-phosphoethanolamine (n-C18:0) + H2O -> sn-Glycero-3-phosphoethanolamine + H+ + octadecanoate (n-C18:0) in the cytoplasm. Lysophospholipase L1 (2-acylglycerophosphoethanolamine, n-C18:0) (EC 3.1.1.5), encoded by g.24182.CDS.874.
- 1-Acyl-sn-glycero-3-phosphoethanolamine (n-C18:1) + H2O -> sn-Glycero-3-phosphoethanolamine + H+ + octadecenoate (n-C18:1) in the cytoplasm. Lysophospholipase L1 (2-acylglycerophosphoethanolamine, n-C18:1) (EC 3.1.1.5), encoded by g.24182.CDS.874.
- 1-Acyl-sn-glycero-3-phosphoglycerol (n-C12:0) + H2O -> laurate + Glycerophosphoglycerol + H+ in the cytoplasm. Lysophospholipase L1 (2-acylglycerophosphoglycerol, n-C12:0) (EC 3.1.1.5), encoded by g.24182.CDS.874.
- 1-Acyl-sn-glycero-3-phosphoglycerol (n-C14:0) + H2O -> Glycerophosphoglycerol + H+ + tetradecanoate (n-C14:0) in the cytoplasm. Lysophospholipase L1 (2-acylglycerophosphoglycerol, n-C14:0) (EC 3.1.1.5), encoded by g.24182.CDS.874.
- 1-Acyl-sn-glycero-3-phosphoglycerol (n-C14:1) + H2O -> Glycerophosphoglycerol + H+ + tetradecenoate (n-C14:1) in the cytoplasm. Lysophospholipase L1 (2-acylglycerophosphoglycerol, n-C14:1) (EC 3.1.1.5), encoded by g.24182.CDS.874.
- 1-Acyl-sn-glycero-3-phosphoglycerol (n-C16:0) + H2O -> Glycerophosphoglycerol + H+ + Hexadecanoate (n-C16:0) in the cytoplasm. Lysophospholipase L1 (2-acylglycerophosphoglycerol, n-C16:0) (EC 3.1.1.5), encoded by g.24182.CDS.874.
- 1-Acyl-sn-glycero-3-phosphoglycerol (n-C16:1) + H2O -> Glycerophosphoglycerol + H+ + Hexadecenoate (n-C16:1) in the cytoplasm. Lysophospholipase L1 (2-acylglycerophosphoglycerol, n-C16:1) (EC 3.1.1.5), encoded by g.24182.CDS.874.
- 1-Acyl-sn-glycero-3-phosphoglycerol (n-C18:0) + H2O -> Glycerophosphoglycerol + H+ + octadecanoate (n-C18:0) in the cytoplasm. Lysophospholipase L1 (2-acylglycerophosphoglycerol, n-C18:0) (EC 3.1.1.5), encoded by g.24182.CDS.874.
- 1-Acyl-sn-glycero-3-phosphoglycerol (n-C18:1) + H2O -> Glycerophosphoglycerol + H+ + octadecenoate (n-C18:1) in the cytoplasm. Lysophospholipase L1 (2-acylglycerophosphoglycerol, n-C18:1) (EC 3.1.1.5), encoded by g.24182.CDS.874.
- 2-dodecanoyl-sn-glycerol 3-phosphate + H2O -> laurate + Glycerol 3-phosphate + 2 H+ in the cytoplasm. Lysophospholipase L2 (2-acylglycerophosphotidate, n-C12:0) (EC 3.1.1.5), encoded by g.24182.CDS.874.
- 2-tetradecanoyl-sn-glycerol 3-phosphate + H2O -> Glycerol 3-phosphate + 2 H+ + tetradecanoate (n-C14:0) in the cytoplasm. Lysophospholipase L2 (2-acylglycerophosphotidate, n-C14:0) (EC 3.1.1.5), encoded by g.24182.CDS.874.
- 2-tetradec-7-enoyl-sn-glycerol 3-phosphate + H2O -> Glycerol 3-phosphate + 2 H+ + tetradecenoate (n-C14:1) in the cytoplasm. Lysophospholipase L2 (2-acylglycerophosphotidate, n-C14:1) (EC 3.1.1.5), encoded by g.24182.CDS.874.
- 2-hexadecanoyl-sn-glycerol 3-phosphate + H2O -> Glycerol 3-phosphate + 2 H+ + Hexadecanoate (n-C16:0) in the cytoplasm. Lysophospholipase L2 (2-acylglycerophosphotidate, n-C16:0) (EC 3.1.1.5), encoded by g.24182.CDS.874.
- 2-hexadec-9-enoyl-sn-glycerol 3-phosphate + H2O -> Glycerol 3-phosphate + 2 H+ + Hexadecenoate (n-C16:1) in the cytoplasm. Lysophospholipase L2 (2-acylglycerophosphotidate, n-C16:1) (EC 3.1.1.5), encoded by g.24182.CDS.874.
- 2-octadecanoyl-sn-glycerol 3-phosphate + H2O -> Glycerol 3-phosphate + 2 H+ + octadecanoate (n-C18:0) in the cytoplasm. Lysophospholipase L2 (2-acylglycerophosphotidate, n-C18:0) (EC 3.1.1.5), encoded by g.24182.CDS.874.
- 2-octadec-11-enoyl-sn-glycerol 3-phosphate + H2O -> Glycerol 3-phosphate + 2 H+ + octadecenoate (n-C18:1) in the cytoplasm. Lysophospholipase L2 (2-acylglycerophosphotidate, n-C18:1) (EC 3.1.1.5), encoded by g.24182.CDS.874.
- 2-Acyl-sn-glycero-3-phosphoethanolamine (n-C12:0) + H2O -> laurate + sn-Glycero-3-phosphoethanolamine + H+ in the cytoplasm. Lysophospholipase L2 (2-acylglycerophosphoethanolamine, n-C12:0) (EC 3.1.1.5), encoded by g.24182.CDS.874.
- 2-Acyl-sn-glycero-3-phosphoethanolamine (n-C14:0) + H2O -> sn-Glycero-3-phosphoethanolamine + H+ + tetradecanoate (n-C14:0) in the cytoplasm. Lysophospholipase L2 (2-acylglycerophosphoethanolamine, n-C14:0) (EC 3.1.1.5), encoded by g.24182.CDS.874.
- 2-Acyl-sn-glycero-3-phosphoethanolamine (n-C14:1) + H2O -> sn-Glycero-3-phosphoethanolamine + H+ + tetradecenoate (n-C14:1) in the cytoplasm. Lysophospholipase L2 (2-acylglycerophosphoethanolamine, n-C14:1) (EC 3.1.1.5), encoded by g.24182.CDS.874.
- 2-Acyl-sn-glycero-3-phosphoethanolamine (n-C16:0) + H2O -> sn-Glycero-3-phosphoethanolamine + H+ + Hexadecanoate (n-C16:0) in the cytoplasm. Lysophospholipase L2 (2-acylglycerophosphoethanolamine, n-C16:0) (EC 3.1.1.5), encoded by g.24182.CDS.874.
- 2-Acyl-sn-glycero-3-phosphoethanolamine (n-C16:1) + H2O -> sn-Glycero-3-phosphoethanolamine + H+ + Hexadecenoate (n-C16:1) in the cytoplasm. Lysophospholipase L2 (2-acylglycerophosphoethanolamine, n-C16:1) (EC 3.1.1.5), encoded by g.24182.CDS.874.
- 2-Acyl-sn-glycero-3-phosphoethanolamine (n-C18:0) + H2O -> sn-Glycero-3-phosphoethanolamine + H+ + octadecanoate (n-C18:0) in the cytoplasm. Lysophospholipase L2 (2-acylglycerophosphoethanolamine, n-C18:0) (EC 3.1.1.5), encoded by g.24182.CDS.874.
- 2-Acyl-sn-glycero-3-phosphoethanolamine (n-C18:1) + H2O -> sn-Glycero-3-phosphoethanolamine + H+ + octadecenoate (n-C18:1) in the cytoplasm. Lysophospholipase L2 (2-acylglycerophosphoethanolamine, n-C18:1) (EC 3.1.1.5), encoded by g.24182.CDS.874.
- 2-Acyl-sn-glycero-3-phosphoglycerol (n-C12:0) + H2O -> laurate + Glycerophosphoglycerol + H+ in the cytoplasm. Lysophospholipase L2 (2-acylglycerophosphoglycerol, n-C12:0) (EC 3.1.1.5), encoded by g.24182.CDS.874.
- 2-Acyl-sn-glycero-3-phosphoglycerol (n-C14:0) + H2O -> Glycerophosphoglycerol + H+ + tetradecanoate (n-C14:0) in the cytoplasm. Lysophospholipase L2 (2-acylglycerophosphoglycerol, n-C14:0) (EC 3.1.1.5), encoded by g.24182.CDS.874.
- 2-Acyl-sn-glycero-3-phosphoglycerol (n-C14:1) + H2O -> Glycerophosphoglycerol + H+ + tetradecenoate (n-C14:1) in the cytoplasm. Lysophospholipase L2 (2-acylglycerophosphoglycerol, n-C14:1) (EC 3.1.1.5), encoded by g.24182.CDS.874.
- 2-Acyl-sn-glycero-3-phosphoglycerol (n-C16:0) + H2O -> Glycerophosphoglycerol + H+ + Hexadecanoate (n-C16:0) in the cytoplasm. Lysophospholipase L2 (2-acylglycerophosphoglycerol, n-C16:0) (EC 3.1.1.5), encoded by g.24182.CDS.874.
- 2-Acyl-sn-glycero-3-phosphoglycerol (n-C16:1) + H2O -> Glycerophosphoglycerol + H+ + Hexadecenoate (n-C16:1) in the cytoplasm. Lysophospholipase L2 (2-acylglycerophosphoglycerol, n-C16:1) (EC 3.1.1.5), encoded by g.24182.CDS.874.
- 2-Acyl-sn-glycero-3-phosphoglycerol (n-C18:0) + H2O -> Glycerophosphoglycerol + H+ + octadecanoate (n-C18:0) in the cytoplasm. Lysophospholipase L2 (2-acylglycerophosphoglycerol, n-C18:0) (EC 3.1.1.5), encoded by g.24182.CDS.874.
- 2-Acyl-sn-glycero-3-phosphoglycerol (n-C18:1) + H2O -> Glycerophosphoglycerol + H+ + octadecenoate (n-C18:1) in the cytoplasm. Lysophospholipase L2 (2-acylglycerophosphoglycerol, n-C18:1) (EC 3.1.1.5), encoded by g.24182.CDS.874.
- CTP + O-phosphonatoethanaminium(1-) + H+ -> CDP-ethanolamine(1-) + Diphosphate in the cytoplasm. Phosphoethanolamine Cytidyltransferase (EC 2.7.7.14), encoded by g.24182.CDS.96 or g.24182.CDS.328.